One subsystem of Gut microbiome atlas model msp_1851, a genome-scale metabolic model of unclassified Blautia (metagenomic species pangenome msp_1851): 17 reactions.
The model file names no subsystems; reactions are grouped by the subsystem or pathway that their identifiers have in BiGG, VMH, KEGG or MetaCyc, so a group may be only a fragment of its pathway.

1. L-Tyrosine:tRNA(Tyr) ligase (AMP-forming), EC 6.1.1.1
   ATP + H+ + L-Tyrosine + tRNA(Tyr) → PPi + AMP + L-Tyrosyl-tRNA(Tyr)  (cytosol)

2. L-Alanine:tRNA(Ala) ligase (AMP-forming), EC 6.1.1.7
   ATP + L-Alanine + H+ + tRNA(Ala) → PPi + AMP + L-Alanyl-tRNA  (cytosol)

3. L-Arginine:tRNA(Arg) ligase (AMP-forming), EC 6.1.1.19
   ATP + L-Arginine + H+ + tRNA(Arg) → PPi + AMP + L-Arginyl-tRNA  (cytosol)

4. L-Asparagine:tRNA(Asn) ligase (AMP-forming), EC 6.1.1.22
   ATP + H+ + L-Asparagine + tRNA(Asn) → PPi + AMP + Asn-tRNA(Asn)  (cytosol)

5. L-Cysteine:tRNA(Cys) ligase (AMP-forming), EC 6.1.1.16
   ATP + H+ + L-Cysteine + tRNA(Cys) → PPi + AMP + L-Cysteinyl-tRNA(Cys)  (cytosol)

6. L-Glutamine:tRNA(Gln) ligase (AMP-forming), EC 6.1.1.18
   ATP + L-Glutamine + H+ + tRNA(Gln) → PPi + AMP + Gln-tRNA(Gln)  (cytosol)

7. Glycine:tRNA(Gly) ligase (AMP-forming), EC 6.1.1.14
   ATP + Glycine + H+ + tRNA(Gly) → PPi + AMP + Glycyl-tRNA(Gly)  (cytosol)

8. L-Histidine:tRNA(His) ligase (AMP-forming), EC 6.1.1.21
   ATP + H+ + L-Histidine + tRNA(His) → PPi + AMP + L-Histidyl-tRNA(His)  (cytosol)

9. L-Isoleucine:tRNA(Ile) ligase (AMP-forming), EC 6.1.1.5
   ATP + H+ + L-Isoleucine + tRNA(Ile) → PPi + AMP + L-Isoleucyl-tRNA(Ile)  (cytosol)

10. L-Leucine:tRNA(Leu) ligase (AMP-forming), EC 6.1.1.4
   ATP + H+ + L-Leucine + tRNA(Leu) → PPi + AMP + L-Leucyl-tRNA  (cytosol)

11. L-Methionine:tRNAMet ligase (AMP-forming), EC 6.1.1.10
   ATP + L-Methionine + H+ + tRNA(Met) → PPi + AMP + L-Methionyl-tRNA  (cytosol)

12. L-Phenylalanine:tRNA(Ala) ligase (AMP-forming), EC 6.1.1.20
   ATP + L-Phenylalanine + H+ + tRNA(Phe) → PPi + AMP + L-Phenylalanyl-tRNA(Phe)  (cytosol)

13. L-Proline:tRNA(Pro) ligase (AMP-forming), EC 6.1.1.15
   ATP + H+ + L-Proline + tRNA(Pro) → PPi + AMP + L-Prolyl-tRNA(Pro)  (cytosol)

14. L-Serine:tRNA(Ser) ligase (AMP-forming), EC 6.1.1.11
   ATP + L-Serine + tRNA(Ser) → PPi + AMP + L-Seryl-tRNA(Ser)  (cytosol)

15. L-Threonine:tRNA(Thr) ligase (AMP-forming), EC 6.1.1.3
   ATP + L-Threonine + tRNA(Thr) → PPi + AMP + L-Threonyl-tRNA(Thr)  (cytosol)

16. L-Valine:tRNAVal ligase (AMP-forming), EC 6.1.1.9
   ATP + H+ + L-Valine + tRNA(Val) → PPi + AMP + L-Valyl-tRNA(Val)  (cytosol)

17. L-Aspartate:tRNA(Asp) ligase (AMP-forming), EC 6.1.1.12, 6.1.1.23
   ATP + L-Aspartate + H+ + tRNA(Asp) → PPi + AMP + L-Aspartyl-tRNA(Asp)  (cytosol)

Subsystem: Aminoacyl-tRNA biosynthesis